Organism: Maricaulis salignorans. Proteins placed by automatic annotation (unreviewed entries).

Sub-pathway: protoheme from protoporphyrin-IX
Step 1 of 1: protoporphyrin ferrochelatase (EC 4.98.1.1); coproporphyrin ferrochelatase (EC 4.99.1.9). Genes: hemH (SAMN04488568_10669, A0A1G9R4Y2)
  heme b + 2 H(+) = protoporphyrin IX + Fe(2+) [RHEA:22584]
  Fe-coproporphyrin III + 2 H(+) = coproporphyrin III + Fe(2+) [RHEA:49572]

Pathway: protoheme biosynthesis (porphyrin-containing compound metabolism) in Maricaulis salignorans.
